Organism: Aegilops tauschii
Source: MapMan bin assignment (PLAZA 5.0)

Genes assigned to this bin (2):
- AET1Gv20917400
- AET3Gv20051500

MapMan bin: Lipid metabolism > glycerolipid biosynthesis > phosphatidylserine > base-exchange pathway > base-exchange-type phosphatidylserine synthase
Identifier: 5.2.6.1.1
Parent bin: Lipid metabolism > glycerolipid biosynthesis > phosphatidylserine > base-exchange pathway
